A KEGG organism pathway
Organism: Borreliella afzelii Tom3107 (Prokaryotes > Bacteria > Spirochaetota > Borreliella)
Projected from a reference pathway through KEGG orthologs, so not all of it need apply to this organism.

[Reactions]
* 1D-myo-Inositol 3-phosphate => myo-Inositol. 1D-myo-Inositol 3-phosphate + H2O <=> myo-Inositol + Orthophosphate (R01187, EC 3.1.3.25). Catalysed by myo-inositol-1(or 4)-monophosphatase: P612_02660.
* Inositol 1-phosphate => myo-Inositol. Inositol 1-phosphate + H2O <=> myo-Inositol + Orthophosphate (R01185, EC 3.1.3.25). Catalysed by myo-inositol-1(or 4)-monophosphatase: P612_02660.
* Glycerone phosphate => D-Glyceraldehyde 3-phosphate. D-Glyceraldehyde 3-phosphate <=> Glycerone phosphate (R01015, EC 5.3.1.1). Catalysed by triosephosphate isomerase (TIM): tpiA (P612_00270).
* myo-Inositol 4-phosphate => myo-Inositol. myo-Inositol 4-phosphate + H2O <=> myo-Inositol + Orthophosphate (R01186, EC 3.1.3.25). Catalysed by myo-inositol-1(or 4)-monophosphatase: P612_02660.

Name of this pathway: Inositol phosphate metabolism - Borreliella afzelii Tom3107
KEGG pathway baft00562
Class: Metabolism > Carbohydrate metabolism
